Organism: Burkholderia mallei ATCC 23344. Proteins placed by automatic annotation (unreviewed entries).

Sub-pathway: (S)-allantoin from urate
Step 3 of 3: 2-oxo-4-hydroxy-4-carboxy-5-ureidoimidazoline decarboxylase (EC 4.1.1.97). Genes: BMA1507 (A0A0H2WKC0)
  5-hydroxy-2-oxo-4-ureido-2,5-dihydro-1H-imidazole-5-carboxylate + H(+) = (S)-allantoin + CO2 [RHEA:26301]

Not placed at a step:
Other members. Genes: BMAA0373 (A0A0H2W9W3), BMAA1190 (A0A0H2WC89), hpcG (BMAA1135, A0A0H2WCT8), BMAA1139 (A0A0H2WCU9), BMAA0643 (A0A0H2WD81), BMAA1140 (A0A0H2WDK1), BMA0077 (A0A0H2WIF1), fahA (BMA2055, A0A0H2WKK9)

Pathway: urate degradation (purine metabolism) in Burkholderia mallei ATCC 23344.
